One subsystem of Path2Models BMID000000140883, a genome-scale metabolic model of Methanopyrus kandleri (strain AV19 / DSM 6324 / JCM 9639 / NBRC 100938): 4 reactions and 2 genes.
The model assigns no subsystems; reactions are grouped by the KEGG pathway of their KEGG reaction, so a group may be only a fragment of its pathway. Arrows are two-way because the pipeline did not curate directions.

1. 3,4-Dihydroxy-L-phenylalanine carboxy-lyase, EC 4.1.1.25, 4.1.1.28
   H(+) + L-dopa zwitterion <-> CO(2) + dopamine  (intracellular)
   Genes: mfnA [MK1500]

2. L-tyrosine carboxy-lyase (tyramine-forming), EC 4.1.1.25, 4.1.1.28
   H(+) + L-tyrosine zwitterion <-> CO(2) + tyramine  (intracellular)
   Genes: mfnA [MK1500]

3. L-tyrosine:2-oxoglutarate aminotransferase, EC 2.6.1.1, 2.6.1.5, 2.6.1.57, 2.6.1.9
   2-oxoglutarate + L-tyrosine zwitterion <-> 3-(4-hydroxyphenyl)pyruvate + L-glutamate  (intracellular)
   Genes: hisC [MK1426]

4. L-Tyrosine:oxygen oxidoreductase (deaminating), EC 1.4.3.2
   H(+) + H2O + dioxygen + L-tyrosine zwitterion <-> H(+) + NH4(+) + 3-(4-hydroxyphenyl)pyruvate + hydrogen peroxide  (intracellular)
   Genes: hisC [MK1426]

Genes: mfnA, hisC

Subsystem: Isoquinoline alkaloid biosynthesis